Organism: Capsicum annuum

Inferred computationally, by protein orthology, from the curated rice pathway; names of forms and residue numbers follow that pathway's proteins.

Steps (the source gives no order; links and order are inferred where one step's product is used by another):

Step 1. Recruitment of DNA2 endonuclease
Processive complex:Okazaki fragment:Flap:RPA heterotrimer + LOC107844063 -> Processive complex:Okazaki fragment:Flap:RPA heterotrimer:DNA2
Takes place in: nucleoplasm
Where:
  Processive complex:Okazaki fragment:Flap:RPA heterotrimer = complex of Processive complex:Okazaki fragment:Flap, RPA-C
  Processive complex:Okazaki fragment:Flap = complex of Processive complex:Okazaki fragment, Flap
  Processive complex:Okazaki fragment = complex of Processive complex, Okazaki fragment
  Processive complex = complex of DNA polymerase delta tetramer, RNA primer:DNA primer:origin duplex:PCNA homotrimer
  DNA polymerase delta tetramer = complex of T459_26387, LOC107872166, T459_24741, Homologues of POLD4
  Homologues of POLD4 = any of LOC107873211, LOC107870635
  RNA primer:DNA primer:origin duplex:PCNA homotrimer = complex of RNA primer:origin duplex:DNA primer, PCNA homotrimer
  RNA primer:origin duplex:DNA primer = complex of DNA primer, RNA primer:origin duplex:DNA polymerase alpha:primase complex
  RNA primer:origin duplex:DNA polymerase alpha:primase complex = complex of RNA primer, origin of replication, DNA polymerase alpha:primase
  DNA polymerase alpha:primase = complex of Homologues of POLA1, T459_27908, T459_22899, Ghost homologue of POLA4
  Homologues of POLA1 = any of T459_05488, T459_05487
  PCNA homotrimer = complex of 3 LOC107875498
  RPA-C = complex of Homologues of RPA3, Ghost homologue of RPA1C, Ghost homologue of RPA2C
  Homologues of RPA3 = any of LOC107842274, T459_26391
  Processive complex:Okazaki fragment:Flap:RPA heterotrimer:DNA2 = complex of Processive complex:Okazaki fragment:Flap:RPA heterotrimer, LOC107844063
Followed by: step 2

Step 2. Removal of RNA primer and dissociation of RPA and DNA2
Processive complex:Okazaki fragment:Flap:RPA heterotrimer:DNA2 -> Processive complex:Okazaki fragment:Remaining flap + RPA-C + LOC107844063 + AMP + CMP + GMP + UMP
Takes place in: nucleoplasm
Where:
  Processive complex:Okazaki fragment:Remaining flap = complex of Okazaki fragment, Remaining Flap, origin of replication, PCNA homotrimer, DNA polymerase delta tetramer
  CMP = cytidine 5'-monophosphate(2-)
  GMP = guanosine 5'-monophosphate(2-)
  UMP = uridine 5'-monophosphate(2-)
Followed by: step 1, step 3

Step 3. Removal of remaining Flap
Processive complex:Okazaki fragment:Remaining flap -> Processive complex:nicked DNA from adjacent Okazaki fragments
Takes place in: nucleoplasm
Enzyme or catalyst: T459_33595, 5'-flap endonuclease activity
Where:
  Processive complex:nicked DNA from adjacent Okazaki fragments = complex of origin of replication, PCNA homotrimer, DNA polymerase delta tetramer, Okazaki fragment minus Flap

Step 4. Joining of adjacent Okazaki fragments
Okazaki fragment -> ligated okazaki fragment
Takes place in: nucleoplasm
Enzyme or catalyst: LOC107847775, DNA ligase activity (EC 6.5.1)

Members (15): LOC107842274, LOC107844063, LOC107847775, LOC107870635, LOC107872166, LOC107873211, LOC107875498, T459_05487, T459_05488, T459_22899, T459_24741, T459_26387, T459_26391, T459_27908, T459_33595

Pathway: Maturation
Plant Reactome R-CAN-9675782

Part of: Synthesis of DNA